N(7)-methylguanine-tRNA biosynthesis in Parazoarcus communis SWub3 = DSM 12120

Class: tRNA modification. Proteins placed by automatic annotation (unreviewed entries).

Member: tRNA (guanine(46)-N(7))-methyltransferase (EC 2.1.1.33). Genes: trmB (DNK49_17155, A0A323USK7)
  guanosine(46) in tRNA + S-adenosyl-L-methionine = N(7)-methylguanosine(46) in tRNA + S-adenosyl-L-homocysteine [RHEA:42708]
